Coenzyme metabolism > iron-sulfur cluster assembly machinery > mitochondrial ISC system > export machinery > sulfhydryl oxidase (ERV1)
Davidia involucrata, MapMan bin assignment (PLAZA 5.0)

Identifier: 7.11.2.3.2
Parent bin: Coenzyme metabolism > iron-sulfur cluster assembly machinery > mitochondrial ISC system > export machinery

Genes assigned to this bin (2):
- Dinv15795
- Dinv42222
